Organism: Malassezia vespertilionis. Proteins placed by automatic annotation (unreviewed entries).

Other members. Genes: ISU1 (MVES_002617, A0A2N1JAY1)

Pathway: iron-sulfur cluster biosynthesis (cofactor biosynthesis) in Malassezia vespertilionis.
